MapMan bin: Lipid metabolism > lipid trafficking > endoplasmic reticulum-plastid lipid transfer > phospholipid transverse translocation > phospholipid scramblase
Species: Amborella trichopoda
Database: MapMan bin assignment (PLAZA 5.0)
Identifier: 5.8.2.1.2
Parent bin: Lipid metabolism > lipid trafficking > endoplasmic reticulum-plastid lipid transfer > phospholipid transverse translocation

Genes assigned to this bin (1):
- ATR0829G228
